A KEGG organism pathway
Organism: Arcanobacterium buesumense (Prokaryotes > Bacteria > Actinomycetota > Arcanobacterium)
Projected from a reference pathway through KEGG orthologs, so not all of it need apply to this organism.

## Reaction sequence 1 (genes listed for only part of it)
1. D-Glyceraldehyde 3-phosphate + Pyruvate <=> 1-Deoxy-D-xylulose 5-phosphate. Pyruvate + D-Glyceraldehyde 3-phosphate <=> 1-Deoxy-D-xylulose 5-phosphate + CO2 (R05636, EC 2.2.1.7). Catalysed by 1-deoxy-D-xylulose-5-phosphate synthase: HC352_03775.
2. 1-Deoxy-D-xylulose 5-phosphate => 2-C-Methyl-D-erythritol 4-phosphate. 2-C-Methyl-D-erythritol 4-phosphate + NADP+ <=> 1-Deoxy-D-xylulose 5-phosphate + NADPH + H+ (R05688, EC 1.1.1.267). Catalysed by 1-deoxy-D-xylulose-5-phosphate reductoisomerase: HC352_02935.
3. 2-C-Methyl-D-erythritol 4-phosphate => 4-(Cytidine 5'-diphospho)-2-C-methyl-D-erythritol. 2-C-Methyl-D-erythritol 4-phosphate + CTP <=> 4-(Cytidine 5'-diphospho)-2-C-methyl-D-erythritol + Diphosphate (R05633, EC 2.7.7.60). Catalysed by 2-C-methyl-D-erythritol 4-phosphate cytidylyltransferase: HC352_08185.
4. 4-(Cytidine 5'-diphospho)-2-C-methyl-D-erythritol => 2-Phospho-4-(cytidine 5'-diphospho)-2-C-methyl-D-erythritol. 4-(Cytidine 5'-diphospho)-2-C-methyl-D-erythritol + ATP <=> 2-Phospho-4-(cytidine 5'-diphospho)-2-C-methyl-D-erythritol + ADP (R05634, EC 2.7.1.148). Catalysed by 4-diphosphocytidyl-2-C-methyl-D-erythritol kinase: ispE (HC352_07805).
5. 2-Phospho-4-(cytidine 5'-diphospho)-2-C-methyl-D-erythritol => 2-C-Methyl-D-erythritol 2,4-cyclodiphosphate. 2-Phospho-4-(cytidine 5'-diphospho)-2-C-methyl-D-erythritol <=> 2-C-Methyl-D-erythritol 2,4-cyclodiphosphate + CMP (R05637, EC 4.6.1.12). Catalysed by 2-C-methyl-D-erythritol 2,4-cyclodiphosphate synthase: HC352_08180.
6. 2-C-Methyl-D-erythritol 2,4-cyclodiphosphate => 1-Hydroxy-2-methyl-2-butenyl 4-diphosphate. 2-C-Methyl-D-erythritol 2,4-cyclodiphosphate + 2 Reduced ferredoxin <=> 1-Hydroxy-2-methyl-2-butenyl 4-diphosphate + H2O + 2 Oxidized ferredoxin (R08689, EC 1.17.7.1). Catalysed by (E)-4-hydroxy-3-methylbut-2-enyl-diphosphate synthase: ispG (HC352_02945). Alternatively: 1-Hydroxy-2-methyl-2-butenyl 4-diphosphate + H2O + Oxidized flavodoxin <=> 2-C-Methyl-D-erythritol 2,4-cyclodiphosphate + Reduced flavodoxin (R10859, EC 1.17.7.3). Catalysed by (E)-4-hydroxy-3-methylbut-2-enyl-diphosphate synthase: ispG.
7. 1-Hydroxy-2-methyl-2-butenyl 4-diphosphate => Isopentenyl diphosphate. 1-Hydroxy-2-methyl-2-butenyl 4-diphosphate + 2 Reduced ferredoxin + 2 H+ <=> Isopentenyl diphosphate + 2 Oxidized ferredoxin + H2O (R05884, EC 1.17.7.4). Catalysed by 4-hydroxy-3-methylbut-2-en-1-yl diphosphate reductase: HC352_07645.
8. Isopentenyl diphosphate <=> Dimethylallyl diphosphate. Reaction R01123. No gene is listed for this step.

## Reaction sequence 2
1. Dimethylallyl diphosphate + Isopentenyl diphosphate => Geranyl diphosphate. Dimethylallyl diphosphate + Isopentenyl diphosphate <=> Diphosphate + Geranyl diphosphate (R01658, EC 2.5.1.1). Catalysed by geranylgeranyl diphosphate synthase, type I: HC352_03605.
2. Geranyl diphosphate + Isopentenyl diphosphate => trans,trans-Farnesyl diphosphate. Geranyl diphosphate + Isopentenyl diphosphate <=> Diphosphate + trans,trans-Farnesyl diphosphate (R02003, EC 2.5.1.10). Catalysed by geranylgeranyl diphosphate synthase, type I: HC352_03605.
3. trans,trans-Farnesyl diphosphate + Isopentenyl diphosphate => Geranylgeranyl diphosphate. trans,trans-Farnesyl diphosphate + Isopentenyl diphosphate <=> Diphosphate + Geranylgeranyl diphosphate (R02061, EC 2.5.1.29). Catalysed by geranylgeranyl diphosphate synthase, type I: HC352_03605.

## Further reactions
Geranyl diphosphate + Isopentenyl diphosphate => 2-cis,6-trans-Farnesyl diphosphate. Geranyl diphosphate + Isopentenyl diphosphate <=> 2-cis,6-trans-Farnesyl diphosphate + Diphosphate (R08528, EC 2.5.1.68). Catalysed by short-chain Z-isoprenyl diphosphate synthase: HC352_07665.
1-Hydroxy-2-methyl-2-butenyl 4-diphosphate => Dimethylallyl diphosphate. Dimethylallyl diphosphate + 2 Oxidized ferredoxin + H2O <=> 1-Hydroxy-2-methyl-2-butenyl 4-diphosphate + 2 Reduced ferredoxin + 2 H+ (R08210, EC 1.17.7.4). Catalysed by 4-hydroxy-3-methylbut-2-en-1-yl diphosphate reductase: HC352_07645.
trans,trans-Farnesyl diphosphate => di-trans,poly-cis-Undecaprenyl diphosphate. trans,trans-Farnesyl diphosphate + 8 Isopentenyl diphosphate <=> di-trans,poly-cis-Undecaprenyl diphosphate + 8 Diphosphate (R06447, EC 2.5.1.31). Catalysed by undecaprenyl diphosphate synthase: HC352_04730.

## Compounds on the reference map, across all species
Pyruvate; Acetyl-CoA; D-Glyceraldehyde 3-phosphate; Isopentenyl diphosphate; Dimethylallyl diphosphate; Acetoacetyl-CoA; Geranyl diphosphate; Geranylgeranyl diphosphate; (S)-3-Hydroxy-3-methylglutaryl-CoA; (R)-Mevalonate; trans,trans-Farnesyl diphosphate; (R)-5-Phosphomevalonate; (2E,6E)-Farnesol; (R)-5-Diphosphomevalonate; all-trans-Hexaprenyl diphosphate; cis-1,4-Polyisoprene; 2-trans,6-trans-Farnesal; all-trans-Nonaprenyl diphosphate; all-trans-Octaprenyl diphosphate; all-trans-Heptaprenyl diphosphate; all-trans-Pentaprenyl diphosphate; Protein C-terminal S-farnesyl-L-cysteine; di-trans,poly-cis-Undecaprenyl diphosphate; Protein C-terminal S-farnesyl-L-cysteine methyl ester; Phytyl diphosphate; ditrans,polycis-Polyprenyl diphosphate; Polyprenol; 2-C-Methyl-D-erythritol 4-phosphate; 4-(Cytidine 5'-diphospho)-2-C-methyl-D-erythritol; 2-Phospho-4-(cytidine 5'-diphospho)-2-C-methyl-D-erythritol; 1-Deoxy-D-xylulose 5-phosphate; 2-C-Methyl-D-erythritol 2,4-cyclodiphosphate; 1-Hydroxy-2-methyl-2-butenyl 4-diphosphate; Isoprene; 2-cis,6-trans-Farnesyl diphosphate; all-trans-Decaprenyl diphosphate; trans,octacis-Decaprenyl diphosphate; Farnesylcysteine; 2-cis,6-cis-Farnesyl diphosphate; tritrans,heptacis-Undecaprenyl diphosphate; trans,polycis-Polyprenyl diphosphate; S-Farnesyl protein; trans,trans-Farnesyl phosphate; Isopentenyl phosphate; (R)-Mevalonate 3-phosphate; (R)-Mevalonate 3,5-bisphosphate; trans-Anhydromevalonate 5-phosphate

Name of this pathway: Terpenoid backbone biosynthesis - Arcanobacterium buesumense
KEGG pathway arca00900
Class: Metabolism > Metabolism of terpenoids and polyketides

Terpenoids, also known as isoprenoids, are a large class of natural products consisting of isoprene (C5) units. There are two biosynthetic pathways, the mevalonate pathway and the non-mevalonate pathway or the MEP/DOXP pathway, for the terpenoid building blocks: isopentenyl diphosphate (IPP) and dimethylallyl diphosphate (DMAPP). The action of prenyltransferases then generates higher-order building blocks: geranyl diphosphate (GPP), farsenyl diphosphate (FPP), and geranylgeranyl diphosphate (GGPP), which are the precursors of monoterpenoids (C10), sesquiterpenoids (C15), and diterpenoids (C20), respectively. Condensation of these building blocks gives rise to the precursors of sterols (C30) and carotenoids (C40). The MEP/DOXP pathway is absent in higher animals and fungi, but in green plants the MEP/DOXP and mevalonate pathways co-exist in separate cellular compartments. The MEP/DOXP pathway, operating in the plastids, is responsible for the formation of essential oil monoterpenes and linalyl acetate, some sesquiterpenes, diterpenes, and carotenoids and phytol. The mevalonate pathway, operating in the cytosol, gives rise to triterpenes, sterols, and most sesquiterpenes.

## Related pathways
Glycolysis / Gluconeogenesis; Ubiquinone and other terpenoid-quinone biosynthesis; Cysteine and methionine metabolism
